Biotin metabolism in Enterobacter wuhouensis
Subsystem of 2529381.3 (emmamglass/ProbioticsAndWomensHealth), a genome-scale metabolic model of Enterobacter wuhouensis. It holds 7 reactions and 13 genes.
The model file names no subsystems; reactions are grouped by the subsystem or pathway that their identifiers have in BiGG, VMH, KEGG or MetaCyc, so a group may be only a fragment of its pathway.
Identifiers like tho:SP60_05695 are KEGG genes, often of other species, which seem to stand in for this genome's matching genes.

- S-Adenosyl-L-methionine + Malonyl-CoA ⇌ Malonyl-CoA methyl ester + S-Adenosyl-homocysteine in the cytosol. S-Adenosyl-L-Methionine:Malonyl-Coa O-Methyltransferase (EC 2.1.1.197), encoded by tho:SP60_05695 or eau:DI57_12065 or vas:GT360_05015 or ipo:Ilyop_0229.
- O-[S-(6-methoxycarbonylhexanoyl)pantetheine-4'-phosphoryl]-L-serine(1-) residue + H2O ⇌ 7-Hydroxy-7-oxoheptanoyl-[acyl-carrier protein] + Methanol in the cytosol. Pimelyl-[Acyl-Carrier Protein] Methyl Ester Hydrolase (EC 3.1.1.85), encoded by eas:Entas_4107 or ppd:Ppro_2092 or gsu:GSU2628.
- Pimeloyl-CoA + L-Alanine + H+ ⇌ 8-Amino-7-oxononanoate + CoA + CO2 in the cytosol. 6-Carboxyhexanoyl-Coa:L-Alanine C-Carboxyhexanoyltransferase (Decarboxylating) (EC 2.3.1.47), encoded by echg:FY206_07915.
- 8-Amino-7-oxononanoate + S-Adenosyl-L-methionine ⇌ S-Adenosyl-4-methylthio-2-oxobutanoate + 7-8-Diaminononanoate in the cytosol. 7,8-diaminonanoate transaminase (EC 2.6.1.62), encoded by ern:BFV67_06285.
- 7-8-Diaminononanoate + ATP + CO2 → Dethiobiotin + ADP + Phosphate + 3 H+ in the cytosol. 7,8-Diaminononanoate:carbon-dioxide cyclo-ligase (EC 6.3.3.3), encoded by eau:DI57_08895 or lni:CWR52_05575 or sgl:SG1466.
- BIOT + ATP → Biotinyl-5-AMP + PPi in the cytosol. Biotin:CoA ligase (AMP-forming) (EC 6.2.1.11, 6.3.4.10, 6.3.4.11), encoded by ecle:ECNIH2_22455.
- Apo-[carboxylase] + Biotinyl-5-AMP ⇌ AMP + 2 H+ + Holo-[carboxylase] in the cytosol. Biotinyl-5'-AMP:apo-[carboxylase] ligase (AMP-forming) (EC 6.3.4.10, 6.3.4.11, 6.3.4.15), encoded by ecle:ECNIH2_22455.